Dimethylallyl diphosphate biosynthesis in Campylobacter portucalensis

Class: Isoprenoid biosynthesis. Proteins placed by automatic annotation (unreviewed entries).

Sub-pathway: dimethylallyl diphosphate from (2E)-4-hydroxy-3-methylbutenyl diphosphate
Step 1 of 1: 4-hydroxy-3-methylbut-2-enyl diphosphate reductase (EC 1.17.7.4). Genes: ispH (F1B92_02540, A0A6L5WJZ9)
  isopentenyl diphosphate + 2 oxidized [2Fe-2S]-[ferredoxin] + H2O = (2E)-4-hydroxy-3-methylbut-2-enyl diphosphate + 2 reduced [2Fe-2S]-[ferredoxin] + 2 H(+) [RHEA:24488]
  dimethylallyl diphosphate + 2 oxidized [2Fe-2S]-[ferredoxin] + H2O = (2E)-4-hydroxy-3-methylbut-2-enyl diphosphate + 2 reduced [2Fe-2S]-[ferredoxin] + 2 H(+) [RHEA:24825]
